Bacterial secretion system - Faecalibacterium taiwanense
KEGG pathway ftk03070
Organism: Faecalibacterium taiwanense (Prokaryotes > Bacteria > Clostridia > Faecalibacterium)
Derived from the reference map by orthology, which does not show that the pathway is active here.
Only part of this genome's gene assignments is listed here.
Class: Environmental Information Processing > Membrane transport

[Genes]
* secA (PXT33_010325): preprotein translocase subunit SecA [K03070; EC 7.4.2.8]
* secE (PXT33_011035): preprotein translocase subunit SecE [K03073]
* secF (PXT33_008445): preprotein translocase subunit SecF [K03074]
* secG (PXT33_007840): preprotein translocase subunit SecG [K03075]
* secY (PXT33_014065): preprotein translocase subunit SecY [K03076]
* ffh (PXT33_011530): signal recognition particle subunit SRP54 [K03106; EC 3.6.5.4]
* ftsY (PXT33_010430): fused signal recognition particle receptor [K03110]
* tatC (PXT33_013835): sec-independent protein translocase protein TatC [K03118]
* yajC (PXT33_008145): preprotein translocase subunit YajC [K03210]
